# Mycolic acid biosynthesis - Methylophilus sp. TWE2
KEGG pathway meu00074
Organism: Methylophilus sp. TWE2 (Prokaryotes > Bacteria > Betaproteobacteria > Methylophilus)
Derived from the reference map by orthology, which does not show that the pathway is active here.
Class: Metabolism > Lipid metabolism

Mycolic acids are alpha-alkyl, beta-hydroxy long-chain fatty acids, which are essential components of the cell walls of mycobacteria and related bacteria such as Nocardia and Rhodococcus. The structures of mycolic acids are composed of a meromycolic chain and an alpha-branch. Functional groups and carbon chain lengths vary depending on the genus, species and strain levels of bacteria. Corynebacteria also synthesize mycolic acids, called corynomycolic acids, which are shorter and less modified than mycobacterial mycolic acids. In mycobacteria, the biosynthetic pathway starts with de novo synthesis and elongation of fatty acids by FAS I and FAS II, respectively. FAS II products undergo further elongation, desaturation and modification to produce meromycolic acids, while carboxylation of very-long-chain acyl-CoA further elongated by FAS I yields carboxyacyl-CoA (alpha-branch). Mycolic beta-ketoester formed by condensation of the activated meromycolic chain and the carboxylated acyl chain, upon reduction, leads to the mature mycolate, TMM (trehalose monomycolate). Mycolyltransferase (Ag85) then catalyzes the transfer of a mycolate from TMM to the cell wall arabinogalactan and to other TMMs to form mAGP and TDM (trehalose dimycolate), respectively.

Reactions
  Malonyl-CoA + Acyl-carrier protein => Malonyl-[acyl-carrier protein]. Malonyl-CoA + Acyl-carrier protein <=> CoA + Malonyl-[acyl-carrier protein] (R01626, EC 2.3.1.39). Catalysed by [acyl-carrier-protein] S-malonyltransferase: ACJ67_07300.
  Apo-[acyl-carrier protein] => Acyl-carrier protein. CoA + Apo-[acyl-carrier protein] <=> Adenosine 3',5'-bisphosphate + Acyl-carrier protein (R01625, EC 2.7.8.7). Catalysed by holo-[acyl-carrier protein] synthase: ACJ67_11185.

Other genes on the map
  ACJ67_07310: acyl carrier protein [K02078]
